Protoporphyrin-IX biosynthesis in Amphibacillus marinus

Class: Porphyrin-containing compound metabolism. Proteins placed by automatic annotation (unreviewed entries).

Sub-pathway: 5-aminolevulinate from L-glutamyl-tRNA(Glu)
Step 1 of 2: glutamyl-tRNA reductase (EC 1.2.1.70). Genes: hemA (SAMN04488134_1133, A0A1H8SJY2)
  (S)-4-amino-5-oxopentanoate + tRNA(Glu) + NADP(+) = L-glutamyl-tRNA(Glu) + NADPH + H(+) [RHEA:12344]
Step 2 of 2: glutamate-1-semialdehyde 2,1-aminomutase (EC 5.4.3.8). Genes: hemL (SAMN04488134_110120, A0A1H8RKA8), hemL (SAMN04488134_1132, A0A1H8SJV8)
  (S)-4-amino-5-oxopentanoate = 5-aminolevulinate [RHEA:14265]
